Reactions with no subsystem in Varibaculum massiliense
Subsystem of 1852372.3 (emmamglass/ProbioticsAndWomensHealth), a genome-scale metabolic model of Varibaculum massiliense. It holds 79 reactions and 80 genes.
Identifiers like actt:DDD63_02300 are KEGG genes, often of other species, which seem to stand in for this genome's matching genes.

1. Nitrite:(acceptor) oxidoreductase, EC 1.7.99.4
   H2O + Nitrite + 2 Cytochrome c3+ <=> 2 Cytochrome c2+ + Nitrate + 3 H+  (cytosol)
   Genes: actt:DDD63_02300 or mtu:Rv1736c or pfre:RM25_2051 or avu:BK816_06895

2. Dihydrolipoamide Dehydrogenase, EC 1.8.1.4
   Dihydrolipoamide + NAD <=> Lipoamide + NADH + H+  (cytosol)
   Genes: soo:FBF35_05065

3. PYRUVATEDECARB-RXN, EC 1.2.4.1
   Pyruvate + H+ + Lipoamide => S-Acetyldihydrolipoamide + CO2  (cytosol)
   Genes: avu:BK816_05190

4. Monocarboxylic acid amide amidohydrolase, EC 3.5.1.4
   Monocarboxylic acid amide + H2O <=> Carboxylic acid + NH3  (cytosol)
   Genes: lagg:B0E33_10030 or vei:Veis_0353

5. N-Acetylmuramoyl-Ala amidohydrolase, EC 3.5.1.28
   N-Acetylmuramoyl-Ala + H2O <=> N-Acetyl-D-muramoate + L-Alanine  (cytosol)
   Genes: roc:HF520_02550 or cvt:B843_03420 or bha:BH3665 or mcu:HMPREF0573_11206 or tbw:NCTC13354_01562 or pmad:BAY61_31660 or sala:ESZ53_09815

6. Protein biosynthesis
   0.5 L-Alanine + 0.25 L-Arginine + 0.5 L-Asparagine + 0.5 L-Aspartate + 0.05 L-Cysteine + 0.25 L-Glutamine + 0.5 L-Glutamate + 0.5 Glycine + 0.05 L-Histidine + 0.5 L-Isoleucine + 0.5 L-Leucine + 0.5 L-Lysine + 0.25 L-Methionine + 0.5 L-Phenylalanine + 0.25 L-Proline + 0.5 L-Serine + 0.5 L-Threonine + 0.05 L-Tryptophan + 0.25 L-Tyrosine + 0.5 L-Valine + H2O + 20 ATP => Protein biosynthesis + 20 ADP + 20 Phosphate  (cytosol)

7. Biomass Reaction
   0.4 Protein biosynthesis + 0.15 RNA transcription + 0.05 DNA replication + 0.05 Lipid + 0.2 Cofactor Pool + 20 H2O + 20 ATP => Biomass + 20 ADP + 20 Phosphate  (cytosol)

8. (FeFe)-hydrogenase, EC 1.12.7.2, 1.12.99.-
   2 Reducedferredoxin + 2 H+ <=> 2 Oxidizedferredoxin + H2  (cytosol)
   Genes: bih:BIP78_0246 or kpf:IX53_06785 or thh:CDI07_08765

9. rxn41598_c, EC 1.18.6.2
   40 H2O + 40 ATP + N2 + 12 Reduced-ferredoxins <=> 40 ADP + 40 Phosphate + 2 NH3 + 26 H+ + 3 H2 + 12 Oxidized-ferredoxins  (cytosol)

10. Pled, EC 2.7.7.65
   2 GTP <=> cdiGMP + 2 PPi + 2 H+  (cytosol)
   Genes: din:Selin_2550 or orm:HTY61_05640 or pcay:FRD00_28285 or mmet:MCMEM_0128 or din:Selin_0942 or red:roselon_00037 or pcay:FRD00_14370 or nmu:Nmul_A1860 or mbak:MSBR3_0584 or jlv:G3257_10630

11. ATP:adenylylsulfate 3'-phosphotransferase, EC 2.7.1.25
   Adenylylselenate + ATP <=> 3'-Phosphoadenylylselenate + ADP + H+  (cytosol)
   Genes: bbt:BBta_6984 or pmob:HG718_01310 or rop:ROP_09870 or brk:CWS35_01960 or rpe:RPE_1761 or azz:DEW08_13305

12. Histidinol dehydrogenase, EC 1.1.1.23
   H2O + 2 NAD + L-Histidinol <=> 2 NADH + 3 H+ + L-Histidine  (cytosol)
   Genes: ard:AXF14_09240

13. Dolichyl-phosphate-D-mannose:protein O-D-mannosyltransferase, EC 2.4.1.109
   Protein serine + Dolichyl phosphate D-mannose <=> Dolichyl phosphate + O-D-Mannosylprotein + H+  (cytosol)
   Genes: mcu:HMPREF0573_10467

14. 3'(2'),5'-BISPHOSPHATE-NUCLEOTIDASE-RXN, EC 3.1.3.7
   Adenosine 3-5-bisphosphate + H2O => Phosphate + AMP  (cytosol)
   Genes: dal:Dalk_2742 or kst:KSMBR1_2007 or aos:AXE84_01105

15. Atp:L-Selenomethione S-Adenosyltransferase, EC 2.5.1.6
   Selenomethionine + H2O + ATP <=> Se-Adenosylselenomethionine + Phosphate + PPi + H+  (cytosol)
   Genes: mcu:HMPREF0573_11248 or tbi:Tbis_1363 or cax:CATYP_09685

16. 2-Methyl-3-oxopropanoate:NAD+ oxidoreductase (CoA-propanoylating), EC 1.2.1.27
   3-Oxo-2-methylpropanoate + NAD + CoA <=> NADH + CO2 + Propionyl-CoA  (cytosol)
   Genes: aaci:ASQ49_05165

17. CTP:tRNA cytidylyltransferase, EC 2.7.7.72
   tRNA with a 3' cytidine + CTP <=> tRNA with a 3' CC + PPi + H+  (cytosol)
   Genes: bhy:BHWA1_01411

18. ATP:tRNA adenylyltransferase, EC 2.7.7.72
   tRNA with a 3' CC + ATP <=> tRNA with a 3' CCA end + PPi + H+  (cytosol)
   Genes: bhy:BHWA1_01411

19. Fructokinase, EC 2.7.1.1, 2.7.1.4
   ATP + D-Fructose <=> ADP + H+ + D-fructose-6-phosphate  (cytosol)
   Genes: mcu:HMPREF0573_11505

20. R05659
   2-Inosose => D-2,3-Diketo 4-deoxy-epi-inositol + H2O  (cytosol)
   Genes: pac:PPA0468 or caa:Caka_0962

21. ATP:N-acetyl-D-glucosamine 1-phosphotransferase, EC 2.7.1.162
   ATP + N-Acetyl-beta-D-glucosamine <=> 2-acetamido-2-deoxy-1-O-phosphonato-alpha-D-glucopyranose + ADP + H+  (cytosol)
   Genes: pit:PIN17_A1299

22. ATP:N-acetyl-D-hexosamine 1-phosphotransferase, EC 2.7.1.162
   N-Acetyl-D-hexosamine + ATP <=> 2-acetamido-2-deoxy-1-O-phosphonato-alpha-D-glucopyranose + ADP + H+  (cytosol)
   Genes: bbf:BBB_0978

23. UDP-glucose:ditrans,octacis-undecaprenyl-phosphate glucose phosphotransferase, EC 2.7.8.31
   (2Z,6Z,10Z,14Z,18Z,22Z,26Z,30Z,34E,38E)-3,7,11,15,19,23,27,31,35,39,43-undecamethyltetratetraconta-2,6,10,14,18,22,26,30,34,38,42-undecaen-1-yl phosphate + UDP-glucose <=> alpha-D-Glucopyranosyl-diphospho-ditrans,octacis-undecaprenol + UMP  (cytosol)
   Genes: hrr:HZS55_05840

24. NADH:(quinone-acceptor) oxidoreductase, EC 1.6.5.2
   Vitamin K + NADH + H+ <=> Reduced Vitamin K + NAD  (cytosol)
   Genes: pact:CA264_10595 or dat:HRM2_16600

25. Nicotinate Nucleotide Pyrophosphate Phosphoribosyltransferase Carboxylating
   3 Quinolinate + H+ + 5 PRPP => 13 CO + 6 PPi + 3 Nicotinate ribonucleotide  (cytosol)
   Genes: rhu:A3Q40_01925

26. (S)-2-Acetolactate pyruvate-lyase (carboxylating), EC 2.2.1.6
   Pyruvate + 2-Hydroxyethyl-ThPP <=> (2S)-2-hydroxy-2-methyl-3-oxobutanoate + TPP  (cytosol)
   Genes: soo:FBF35_06850 or soo:FBF35_06855

27. (S)-2-Aceto-2-hydroxybutanoate pyruvate-lyase (carboxylating), EC 2.2.1.6
   2-Oxobutyrate + 2-Hydroxyethyl-ThPP <=> 2-Aceto-2-hydroxybutanoate + TPP  (cytosol)
   Genes: soo:FBF35_06850 or soo:FBF35_06855

28. 2-Acetolactate pyruvate-lyase (carboxylating), EC 2.2.1.6
   Pyruvate + 2-Hydroxyethyl-ThPP <=> TPP + ALCTT  (cytosol)
   Genes: soo:FBF35_06850 or soo:FBF35_06855

29. dTDPglucose 4-epimerase, EC 5.1.3.2
   dTDPglucose <=> dTDP-galactose  (cytosol)
   Genes: avu:BK816_03275 or cpc:Cpar_2055

30. glutathione-disulfide reductase, EC 1.8.1.7
   NADH + H+ + Oxidized glutathione <=> NAD + 2 GSH  (cytosol)
   Genes: pzu:PHZ_c1988

31. Acylphosphatase, EC 3.6.1.7
   H2O + 1,3-Bisphospho-D-glycerate => Phosphate + H+ + 3-Phosphoglycerate  (cytosol)
   Genes: pecq:AD017_30410 or mcht:MCHIJ_45540

32. Protein N6 Octanoyl Lysine Sulfur Sulfurtransferase
   2 S + S-Adenosyl-L-methionine + Protein N6-(octanoyl)lysine <=> 5'-Deoxyadenosine + Protein N6-(lipoyl)lysine + L-Methionine + H+  (cytosol)
   Genes: avc:NCTC10951_00638

33. Hydrogen Sulfide Nadp Oxidoreductase
   3 H2O + NADP + H2S <=> Sulfite + NADPH + 5 H+  (cytosol)
   Genes: rpc:RPC_0660

34. O3-Acetyl-L-serine acetate-lyase (adding hydrogen sulfide), EC 2.5.1.47, 2.5.1.49
   H2S2O3 + O-Acetyl-L-serine + trdrd <=> Acetate + H+ + Sulfite + L-Cysteine + trdox  (cytosol)
   Genes: avu:BK816_04865 or caz:CARG_08310

35. 2-Propyn-1-al:NAD+ oxidoreductase, EC 1.2.1.3
   2-Propyn-1-al + H2O + NAD <=> Propynoate + NADH + 2 H+  (cytosol)
   Genes: css:Cst_c21730

36. 3alpha,7alpha-Dihydroxy-5beta-cholestan-26-al:NAD+ oxidoreductase, EC 1.2.1.3
   3alpha,7alpha-Dihydroxy-5beta-cholestan-26-al + H2O + NAD <=> 3alpha,7alpha-Dihydroxy-5beta-cholestanate + NADH + 2 H+  (cytosol)
   Genes: css:Cst_c21730

37. Geranylgeranyl Reductase
   Geranylgeranyl diphosphate + NADPH + 5 H+ <=> NADP + Phytyl diphosphate  (cytosol)
   Genes: proc:Ptc2401_00022

38. R05617_c
   14 Farnesylfarnesylgeraniol + 37 1-4-Dihydroxy-2-naphthoate <=> 27 CO2 + 14 PPi + 135 H+ + 47 2dmmq7  (cytosol)
   Genes: avu:BK816_07555

39. Cyanoglycoside glucohydrolase, EC 3.2.1.21
   Cyanoglycoside + H2O <=> Cyanohydrin + D-Glucose  (cytosol)
   Genes: now:GBF35_11770 or noa:BKM31_32915

40. B-Galactosidase, EC 3.2.1.108, 3.2.1.23
   Galactose + D-Glucose => LACT + H2O  (cytosol)
   Genes: tsc:TSC_c19250 or mcu:HMPREF0573_10985 or arca:HC352_06060

41. 2-dehydro-L-idonate:NADP+ 5-oxidoreductase, EC 1.1.1.274
   2-Dehydro-D-galactonate + NADP <=> 2,5-diketo-D-gluconate + NADPH + H+  (cytosol)
   Genes: rrd:RradSPS_3073

42. (5-L-Glutamyl)-Peptide:Se-Methylselenocysteine 5-Glutamyltransferase, EC 2.3.2.2
   Se-Methylselenocysteine + (5-L-Glutamyl)-peptide <=> 5-L-Glutamyl-Se-methylselenocysteine + Peptide  (cytosol)
   Genes: hpaz:K756_11830

43. gamma-glutamyltranspeptidase family protein, EC 2.3.2.2
   Leukotriene C4 + H2O <=> LTD4 + 2-Aminoglutaric acid  (cytosol)
   Genes: hpaz:K756_11830

44. Gamma Glutamyl Beta Aminopropiononitrile Amidohydrolase
   2-Aminoglutaric acid + H+ + L-3-Cyanoalanine => gamma-Glutamyl-3-aminopropiononitrile + H2O + CO2  (cytosol)
   Genes: hpaz:K756_11830

45. Melibiose Galactohydrolase (Glc-A)
   H2O + Melibiose <=> Galactose + ALPHA-D-GLUCOSE  (cytosol)
   Genes: mcu:HMPREF0573_10246

46. Cellobiose 2-epimerase, EC 5.1.3.11
   beta-Cellobiose <=> D-Glucosyl-D-mannose  (cytosol)
   Genes: als:DJ013_19300

47. Aconitate Hydratase, Glyoxysome, EC 4.2.1.3
   Citrate <=> Isocitrate  (cytosol)
   Genes: svi:Svir_22420

48. Alpha-Amylase, Amy3, Putative / 1,4-Alpha-D-Glucan Glucanohydrolase, Putative, EC 3.2.1.1
   Starch <=> Dextrin  (cytosol)
   Genes: tpy:CQ11_10440

49. tRNA-guanine:queuine tRNA-ribosyltransferase, EC 2.4.2.29
   Base Q + tRNA guanine <=> tRNA queuine + Guanine  (cytosol)
   Genes: actt:DDD63_11470

50. [enzyme]-S-sulfanylcysteine:tRNA-uridine sulfurtransferase(ATP-hydrolysing), EC 2.8.1.4
   tRNA uridine + C15812 + ATP <=> tRNA containing s2U + C15811 + PPi + AMP  (cytosol)
   Genes: xya:ET471_00545

51. palmitoyl-UDP-glucosyltransferase (monoglucosyl)
   1,2-Diacyl-sn-glycerol dihexadecanoyl + UDP-glucose <=> Monoglucosyl-1,2 dipalmitoylglycerol + UDP  (cytosol)

52. palmitoyl-UDP-glucosyltransferase (diglucosyl)
   UDP-glucose + Monoglucosyl-1,2 dipalmitoylglycerol <=> Diglucosyl-1,2 dipalmitoylglycerol + UDP  (cytosol)

53. Lipid composition
   0.005 Diglucosyl-1,2 dimyristoylglycerol + 0.005 Monoglucosyl-1,2 dimyristoylglycerol + 0.005 Phosphatidylglycerophosphate ditetradecanoyl + 0.005 Phosphatidylglycerophosphate dihexadecanoyl + 0.005 Phosphatidylglycerol dioctadecanoyl + 0.005 Diglucosyl-1,2 dipalmitoylglycerol + 0.005 Monoglucosyl-1,2 dipalmitoylglycerol => Lipid  (cytosol)

54. diacylglycerol kinase (n-C16:0), EC 2.7.1.107
   ATP + 1,2-Diacyl-sn-glycerol dihexadecanoyl <=> 1,2-dihexadecanoyl-sn-glycerol 3-phosphate + ADP  (cytosol)

55. CDP-Diacylglycerol pyrophostatase (n-C16:0), EC 3.6.1.26
   CDP-1,2-dihexadecanoylglycerol + H2O <=> CMP + H+ + 1,2-dihexadecanoyl-sn-glycerol 3-phosphate  (cytosol)

56. Phospholipase A1 (phosphatidate, n-C16:0) (periplasm), EC 3.1.1.32
   H2O + 1,2-dihexadecanoyl-sn-glycerol 3-phosphate <=> H+ + Palmitate + 2-hexadecanoyl-sn-glycerol 3-phosphate  (cytosol)

57. Lysophospholipase L2 (2-acylglycerophosphotidate, n-C16:0), EC 3.1.1.5
   2-hexadecanoyl-sn-glycerol 3-phosphate + H2O <=> 2 H+ + Glycerol-3-phosphate + Palmitate  (cytosol)

58. Lysophospholipase L1 (2-acylglycerophosphotidate, n-C18:0) (periplasm), EC 3.1.1.5
   1-octadecanoyl-sn-glycerol 3-phosphate + H2O <=> H+ + Glycerol-3-phosphate + ocdca  (cytosol)

59. Phosphatidylglycerol synthase (n-C16:0), EC 2.7.8.5
   Glycerol-3-phosphate + CDP-1,2-dihexadecanoylglycerol <=> Phosphatidylglycerophosphate dihexadecanoyl + CMP  (cytosol)

60. Lysophospholipase L2 (2-acylglycerophosphotidate, n-C14:0), EC 3.1.1.5
   H2O + 2-tetradecanoyl-sn-glycerol 3-phosphate <=> 2 H+ + Glycerol-3-phosphate + Myristic acid  (cytosol)

61. Phosphatidylglycerol synthase (n-C14:0), EC 2.7.8.5
   Glycerol-3-phosphate + CDP-1,2-ditetradecanoylglycerol <=> Phosphatidylglycerophosphate ditetradecanoyl + CMP  (cytosol)

62. Phospholipase A1 (phosphatidate, n-C14:0) (periplasm), EC 3.1.1.32
   H2O + 1,2-ditetradecanoyl-sn-glycerol 3-phosphate <=> Myristic acid + 2-tetradecanoyl-sn-glycerol 3-phosphate + H+  (cytosol)

63. Phospholipase A2 (phosphatidate, n-C18:0) (periplasm), EC 3.1.1.4
   1,2-dioctadecanoyl-sn-glycerol 3-phosphate + H2O <=> 2 H+ + ocdca + 1-octadecanoyl-sn-glycerol 3-phosphate  (cytosol)

64. Sodium Pump, EC 3.6.3.9, 7.2.2.l
   2 K+ [extracellular] + H2O [extracellular] + ATP [cytosol] + 3 Na+ [extracellular] <=> 2 K+ [cytosol] + ADP [cytosol] + Phosphate [cytosol] + H+ [cytosol] + 3 Na+ [cytosol]

65. DNA replication
   dATP + 0.5 dCTP + TTP + 0.5 dGTP + 4 ATP + H2O => DNA replication + 4 ADP + 4 Phosphate + PPi  (cytosol)

66. CDP-Diacylglycerol pyrophostatase (n-C14:0), EC 3.6.1.26
   CDP-1,2-ditetradecanoylglycerol + H2O <=> 1,2-ditetradecanoyl-sn-glycerol 3-phosphate + CMP + H+  (cytosol)

67. diacylglycerol kinase (n-C14:0), EC 2.7.1.107
   1,2-Diacyl-sn-glycerol ditetradecanoyl + ATP <=> ADP + 1,2-ditetradecanoyl-sn-glycerol 3-phosphate  (cytosol)

68. Deoxycytidine kinase, EC 2.7.1.74
   ATP + Deoxycytidine => H+ + dCMP + dGDP  (cytosol)

69. RNA transcription
   0.5 CTP + 0.5 UTP + 2 ATP + 0.5 GTP + H2O => RNA transcription + 2 ADP + 2 Phosphate + PPi  (cytosol)

70. RXN-10033
   NH3 + H+ + 5-Dehydroquinate => 4 H2O + ABEE  (cytosol)

71. Cofactor Pool
   0.005 BIOT + 0.005 PAN + 0.005 Pyridoxol + 0.005 Folate + 0.005 Nicotinamide + 0.005 ABEE + 0.005 Riboflavin + 0.005 Thiamin + 0.005 Co2+ + 0.005 Mn2+ + 0.005 Mg + 0.005 Na+ + 0.005 Ca2+ + 0.005 Fe2+ + 0.005 K+ + 0.005 Cl- + 0.005 Acetyl-CoA + 0.0005 CoA + 0.0005 FAD + 0.005 NAD + 0.005 NADH + 0.005 NADP + 0.005 NADPH + 0.005 ATP + 0.005 ADP + 0.5 Phosphate + 0.005 PPi + 0.005 GTP + 0.005 GDP => Cofactor Pool  (cytosol)

72. Fatty acid oxidation (tetradecanoate)
   6 NADH + PPi + AMP + 7 Acetyl-CoA + 7 H+ + 6 FADH2 => 6 H2O + ATP + 6 NAD + 7 CoA + 6 FAD + Myristic acid  (cytosol)

73. Fatty acid oxidation (n-C16:0)
   7 NADH + PPi + AMP + 8 Acetyl-CoA + 8 H+ + 7 FADH2 => 7 H2O + ATP + 7 NAD + 8 CoA + 7 FAD + Palmitate  (cytosol)

74. Fatty acid oxidation (octadecanoate)
   8 NADH + PPi + AMP + 9 Acetyl-CoA + 9 H+ + 8 FADH2 => 8 H2O + ATP + 8 NAD + 9 CoA + 8 FAD + ocdca  (cytosol)

75. myristoyl-UDP-glucosyltransferase (monoglucosyl)
   UDP-glucose + 1,2-Diacyl-sn-glycerol ditetradecanoyl <=> UDP + Monoglucosyl-1,2 dimyristoylglycerol  (cytosol)

76. myristoyl-UDP-glucosyltransferase (diglucosyl)
   UDP-glucose + Monoglucosyl-1,2 dimyristoylglycerol <=> UDP + Diglucosyl-1,2 dimyristoylglycerol  (cytosol)

77. rxn40643_c, EC 1.14.14.47
   4 O2 + 2 L-Arginine + 4 H+ + 3 Reduced-flavodoxins <=> 2 NO + 4 H2O + 2 Citrulline + 3 Oxidized-flavodoxins  (cytosol)

78. cardiolipin synthase (periplasmic, n-C18:0)
   2 Phosphatidylglycerol dioctadecanoyl <=> cardiolipin tetraoctadecanoyl + Glycerol  (cytosol)

79. cardiolipin hydrolase (periplasm, n-C18:0)
   cardiolipin tetraoctadecanoyl + H2O <=> 1,2-dioctadecanoyl-sn-glycerol 3-phosphate + Phosphatidylglycerol dioctadecanoyl  (cytosol)

Genes: actt:DDD63_02300, mtu:Rv1736c, pfre:RM25_2051, avu:BK816_06895, soo:FBF35_05065, lagg:B0E33_10030, vei:Veis_0353, roc:HF520_02550, cvt:B843_03420, bha:BH3665, mcu:HMPREF0573_11206, tbw:NCTC13354_01562, pmad:BAY61_31660, sala:ESZ53_09815, bih:BIP78_0246, kpf:IX53_06785, thh:CDI07_08765, avu:BK816_05190, tsc:TSC_c19250, mcu:HMPREF0573_10985, arca:HC352_06060, din:Selin_2550, orm:HTY61_05640, pcay:FRD00_28285, mmet:MCMEM_0128, din:Selin_0942, red:roselon_00037, pcay:FRD00_14370, nmu:Nmul_A1860, mbak:MSBR3_0584, jlv:G3257_10630, bbt:BBta_6984, pmob:HG718_01310, rop:ROP_09870, brk:CWS35_01960, rpe:RPE_1761, azz:DEW08_13305, ard:AXF14_09240, mcu:HMPREF0573_10467, dal:Dalk_2742, kst:KSMBR1_2007, aos:AXE84_01105, mcu:HMPREF0573_11248, tbi:Tbis_1363, cax:CATYP_09685, aaci:ASQ49_05165, bhy:BHWA1_01411, mcu:HMPREF0573_11505, pac:PPA0468, caa:Caka_0962, pit:PIN17_A1299, hrr:HZS55_05840, pact:CA264_10595, dat:HRM2_16600, rhu:A3Q40_01925, soo:FBF35_06850, soo:FBF35_06855, avu:BK816_03275, cpc:Cpar_2055, pzu:PHZ_c1988, pecq:AD017_30410, mcht:MCHIJ_45540, avc:NCTC10951_00638, rpc:RPC_0660, css:Cst_c21730, proc:Ptc2401_00022, avu:BK816_07555, now:GBF35_11770, noa:BKM31_32915, rrd:RradSPS_3073, bbf:BBB_0978, hpaz:K756_11830, mcu:HMPREF0573_10246, als:DJ013_19300, svi:Svir_22420, tpy:CQ11_10440, actt:DDD63_11470, xya:ET471_00545, avu:BK816_04865, caz:CARG_08310